# Porphyrin metabolism - Gossypium hirsutum (upland cotton)
KEGG pathway ghi00860
Organism: Gossypium hirsutum (upland cotton) (Eukaryotes > Plants > Eudicots > Mallow family)
Derived from the reference map by orthology, which does not show that the pathway is active here.
Class: Metabolism > Metabolism of cofactors and vitamins

Porphyrins are a group of chemical compounds with the backbone ring structure consisting of four linked pyrrole units. Metal complexes of porphyrins, as well as those of corrinoids with the one-carbon shorter ring structure, play important biological roles. They include iron-containing heme, magnesium-containing chlorophyll, nickel-containing coenzyme F430 and cobalt-containing cobamide (such as vitamin B12 coenzyme) as shown in this map.

Heme biosynthesis, plants and bacteria, glutamate => heme (module M00121, complete in this genome)
Step 1: L-Glutamate => L-Glutamyl-tRNA(Glu). tRNA(Glu) + L-Glutamate + ATP <=> L-Glutamyl-tRNA(Glu) + Diphosphate + AMP (R05578, EC 6.1.1.17). Catalysed by glutamyl-tRNA synthetase: 107900975, 107915745, 107927580, 107928970, 121229686.
Step 2: L-Glutamyl-tRNA(Glu) => (S)-4-Amino-5-oxopentanoate. L-Glutamyl-tRNA(Glu) + NADPH + H+ <=> (S)-4-Amino-5-oxopentanoate + tRNA(Glu) + NADP+ (R04109, EC 1.2.1.70). Catalysed by glutamyl-tRNA reductase: 107905198, 107917935, 107922393, 107957857.
Step 3: (S)-4-Amino-5-oxopentanoate => 5-Aminolevulinate. 5-Aminolevulinate <=> (S)-4-Amino-5-oxopentanoate (R02272, EC 5.4.3.8). Catalysed by glutamate-1-semialdehyde 2,1-aminomutase: 107886228, 107926284, 107949601, 107953580, 121215506.
Step 4: 5-Aminolevulinate => Porphobilinogen. 2 5-Aminolevulinate <=> Porphobilinogen + 2 H2O (R00036, EC 4.2.1.24). Catalysed by porphobilinogen synthase: 107905017, 107924253.
Step 5: Porphobilinogen => Hydroxymethylbilane. 4 Porphobilinogen + H2O <=> Hydroxymethylbilane + 4 Ammonia (R00084, EC 2.5.1.61). Catalysed by hydroxymethylbilane synthase: 107886892, 107898868, 107909031.
Step 6: Hydroxymethylbilane => Uroporphyrinogen III. Hydroxymethylbilane <=> Uroporphyrinogen III + H2O (R03165, EC 4.2.1.75). Catalysed by uroporphyrinogen-III synthase: 107940688, 107958097.
Step 7: Uroporphyrinogen III => Coproporphyrinogen III. Uroporphyrinogen III <=> Coproporphyrinogen III + 4 CO2 (R03197, EC 4.1.1.37). Catalysed by uroporphyrinogen decarboxylase: 107897251, 107898607, 107904438, 107904738, 107918050.
Step 8: Coproporphyrinogen III => Protoporphyrinogen IX. Coproporphyrinogen III + Oxygen <=> Protoporphyrinogen IX + 2 CO2 + 2 H2O (R03220, EC 1.3.3.3). Catalysed by coproporphyrinogen III oxidase: 107897850, 107912651, 107915439, 107950258, 107955637.
Step 9: Protoporphyrinogen IX => Protoporphyrin. Protoporphyrinogen IX + 3 Oxygen <=> Protoporphyrin + 3 Hydrogen peroxide (R03222, EC 1.3.3.4). Catalysed by protoporphyrinogen/coproporphyrinogen III oxidase: 107899705, 107912235, 107924477, 107957004.
Step 10: Protoporphyrin => Heme. Protoporphyrin + Fe2+ <=> Heme + 2 H+ (R00310, EC 4.98.1.1). Catalysed by protoporphyrin/coproporphyrin ferrochelatase: 107890717, 107902821, 107910123, 107913582, 107932864, 107937658, 107941132, 107956281, 121204799.

Heme biosynthesis, bacteria, glutamyl-tRNA => coproporphyrin III => heme (module M00926, partly present)
Step 1: L-Glutamyl-tRNA(Glu) => (S)-4-Amino-5-oxopentanoate. Reaction R04109 (107905198, 107917935, 107922393, 107957857), as in step 2 of module M00121.
Step 2: (S)-4-Amino-5-oxopentanoate => 5-Aminolevulinate. Reaction R02272 (107886228, 107926284, 107949601, 107953580, 121215506), as in step 3 of module M00121.
Step 3: 5-Aminolevulinate => Porphobilinogen. Reaction R00036 (107905017, 107924253), as in step 4 of module M00121.
Step 4: Porphobilinogen => Hydroxymethylbilane. Reaction R00084 (107886892, 107898868, 107909031), as in step 5 of module M00121.
Step 5: Hydroxymethylbilane => Uroporphyrinogen III. Reaction R03165 (107940688, 107958097), as in step 6 of module M00121.
Step 6: Uroporphyrinogen III => Coproporphyrinogen III. Reaction R03197 (107897251, 107898607, 107904438, 107904738, 107918050), as in step 7 of module M00121.
Step 7: Coproporphyrinogen III => Coproporphyrin III. Coproporphyrinogen III + 3 Oxygen <=> Coproporphyrin III + 3 Hydrogen peroxide (R04178, EC 1.3.3.15). Catalysed by protoporphyrinogen/coproporphyrinogen III oxidase: 107899705, 107912235, 107924477, 107957004.
Step 8: Coproporphyrin III => Fe-coproporphyrin III. Fe-coproporphyrin III + 2 H+ <=> Coproporphyrin III + Fe2+ (R11329, EC 4.99.1.9). Catalysed by protoporphyrin/coproporphyrin ferrochelatase: 107890717, 107902821, 107910123, 107913582, 107932864, 107937658, 107941132, 107956281, 121204799.
Step 9: Fe-coproporphyrin III => Heme. Reaction R11522. No gene is listed for this step.

Siroheme biosynthesis, glutamyl-tRNA => siroheme (module M00846, partly present)
Step 1: L-Glutamyl-tRNA(Glu) => (S)-4-Amino-5-oxopentanoate. Reaction R04109 (107905198, 107917935, 107922393, 107957857), as in step 2 of module M00121.
Step 2: (S)-4-Amino-5-oxopentanoate => 5-Aminolevulinate. Reaction R02272 (107886228, 107926284, 107949601, 107953580, 121215506), as in step 3 of module M00121.
Step 3: 5-Aminolevulinate => Porphobilinogen. Reaction R00036 (107905017, 107924253), as in step 4 of module M00121.
Step 4: Porphobilinogen => Hydroxymethylbilane. Reaction R00084 (107886892, 107898868, 107909031), as in step 5 of module M00121.
Step 5: Hydroxymethylbilane => Uroporphyrinogen III. Reaction R03165 (107940688, 107958097), as in step 6 of module M00121.
Step 6: Uroporphyrinogen III => Precorrin 2. 2 S-Adenosyl-L-methionine + Uroporphyrinogen III <=> 2 S-Adenosyl-L-homocysteine + Precorrin 2 (R03194, EC 2.1.1.107). Catalysed by uroporphyrin-III C-methyltransferase: 107916337, 121208609.
Step 7: Precorrin 2 => Sirohydrochlorin. Reaction R03947. No gene is listed for this step.
Step 8: Sirohydrochlorin => Siroheme. Siroheme + 2 H+ <=> Fe2+ + Sirohydrochlorin (R02864, EC 4.99.1.4). Catalysed by sirohydrochlorin ferrochelatase: 107926385, 107938765.

Further reactions
Uroporphyrinogen I => Coproporphyrinogen I. Uroporphyrinogen I <=> Coproporphyrinogen I + 4 CO2 (R04972, EC 4.1.1.37). Catalysed by uroporphyrinogen decarboxylase: 107897251, 107898607, 107904438, 107904738, 107918050.
Protoporphyrin => Magnesium protoporphyrin. ATP + Protoporphyrin + Magnesium cation + H2O <=> ADP + Orthophosphate + Magnesium protoporphyrin + 2 H+ (R03877, EC 6.6.1.1). Catalysed by magnesium chelatase subunit H: 107889405, 107891315; magnesium chelatase subunit D: 107938384, 121220143; magnesium chelatase subunit I: 107886685, 107925162, 107960227, 121218690.
Magnesium protoporphyrin => Magnesium protoporphyrin monomethyl ester. S-Adenosyl-L-methionine + Magnesium protoporphyrin <=> S-Adenosyl-L-homocysteine + Magnesium protoporphyrin monomethyl ester (R04237, EC 2.1.1.11). Catalysed by magnesium-protoporphyrin O-methyltransferase: 107953584, 121219290.
Magnesium protoporphyrin monomethyl ester => 13(1)-Hydroxy-magnesium-protoporphyrin IX 13-monomethyl ester. Magnesium protoporphyrin monomethyl ester + NADPH + H+ + Oxygen <=> 13(1)-Hydroxy-magnesium-protoporphyrin IX 13-monomethyl ester + NADP+ + H2O (R06265, EC 1.14.13.81). Catalysed by magnesium-protoporphyrin IX monomethyl ester (oxidative) cyclase: 107922564, 107922571.
13(1)-Hydroxy-magnesium-protoporphyrin IX 13-monomethyl ester => 13(1)-Oxo-magnesium-protoporphyrin IX 13-monomethyl ester. 13(1)-Hydroxy-magnesium-protoporphyrin IX 13-monomethyl ester + NADPH + H+ + Oxygen <=> 13(1)-Oxo-magnesium-protoporphyrin IX 13-monomethyl ester + NADP+ + 2 H2O (R06266, EC 1.14.13.81). Catalysed by magnesium-protoporphyrin IX monomethyl ester (oxidative) cyclase: 107922564, 107922571.
13(1)-Oxo-magnesium-protoporphyrin IX 13-monomethyl ester => Divinylprotochlorophyllide. 13(1)-Oxo-magnesium-protoporphyrin IX 13-monomethyl ester + NADPH + H+ + Oxygen <=> Divinylprotochlorophyllide + NADP+ + 2 H2O (R06267, EC 1.14.13.81). Catalysed by magnesium-protoporphyrin IX monomethyl ester (oxidative) cyclase: 107922564, 107922571.
Protochlorophyllide => Chlorophyllide. Chlorophyllide + NADP+ <=> Protochlorophyllide + NADPH + H+ (R03845, EC 1.3.1.33). Catalysed by protochlorophyllide reductase: 107895278, 107898942, 107903551, 107920621, 107948638, 121228220.
Chlorophyllide => Chlorophyll a. Chlorophyllide + Phytyl diphosphate <=> Chlorophyll a + Diphosphate (R06284, EC 2.5.1.62). Catalysed by chlorophyll/bacteriochlorophyll a synthase: 107899551, 107931248.
Chlorophyll a => Chlorophyllide. Chlorophyll a + H2O <=> Chlorophyllide + Phytol (R05618, EC 3.1.1.14). Catalysed by chlorophyllase: 107887126, 107914870, 107936486, 107940220.
Chlorophyllide => 7(1)-Hydroxychlorophyllide a. Chlorophyllide + Oxygen + NADPH + H+ <=> 7(1)-Hydroxychlorophyllide a + H2O + NADP+ (R08203, EC 1.14.13.122). Catalysed by chlorophyllide a oxygenase: 107905015, 107924574.
7(1)-Hydroxychlorophyllide a => Chlorophyllide b. 7(1)-Hydroxychlorophyllide a + Oxygen + NADPH + H+ <=> Chlorophyllide b + 2 H2O + NADP+ (R08204, EC 1.14.13.122). Catalysed by chlorophyllide a oxygenase: 107905015, 107924574.
Chlorophyllide b => 7(1)-Hydroxychlorophyllide a. 7(1)-Hydroxychlorophyllide a + NAD+ <=> Chlorophyllide b + NADH + H+ (R08914, EC 1.1.1.294). Catalysed by chlorophyll(ide) b reductase: 107896251, 107907214, 107915739, 107958763.
Chlorophyllide => Pheophorbide a. Chlorophyllide + 2 H+ <=> Pheophorbide a + Magnesium cation (R09033, EC 4.99.1.10). Catalysed by magnesium dechelatase: 107910395, 107915295, 107926912, 107929203, 107929996, 107951459, 107963689.
Pheophorbide a => Red chlorophyll catabolite. Pheophorbide a + 2 Reduced ferredoxin + 2 H+ + Oxygen <=> Red chlorophyll catabolite + 2 Oxidized ferredoxin (R08921, EC 1.14.15.17). Catalysed by pheophorbide a oxygenase: 107912983, 107954179.
Red chlorophyll catabolite => Primary fluorescent chlorophyll catabolite. Primary fluorescent chlorophyll catabolite + 2 Oxidized ferredoxin <=> Red chlorophyll catabolite + 2 Reduced ferredoxin + 2 H+ (R09032, EC 1.3.7.12). Catalysed by red chlorophyll catabolite reductase: 107897716, 107913254.
Bacteriochlorophyllide b => Geranylgeranyl bacteriochlorophyllide b. Bacteriochlorophyllide b + Geranylgeranyl diphosphate <=> Geranylgeranyl bacteriochlorophyllide b + Diphosphate (R11517, EC 2.5.1.133). Catalysed by chlorophyll/bacteriochlorophyll a synthase: 107899551, 107931248.
Geranylgeranyl bacteriochlorophyllide b => Bacteriochlorophyll b. Geranylgeranyl bacteriochlorophyllide b + 3 NADPH + 3 H+ <=> Bacteriochlorophyll b + 3 NADP+ (R11518, EC 1.3.1.111). Catalysed by geranylgeranyl diphosphate/geranylgeranyl-bacteriochlorophyllide a reductase: 107890070, 107891506, 107897682, 107949818.
Bacteriochlorophyllide a => Geranylgeranyl bacteriochlorophyllide a. Geranylgeranyl diphosphate + Bacteriochlorophyllide a <=> Geranylgeranyl bacteriochlorophyllide a + Diphosphate (R11514, EC 2.5.1.133). Catalysed by chlorophyll/bacteriochlorophyll a synthase: 107899551, 107931248.
Geranylgeranyl bacteriochlorophyllide a => Bacteriochlorophyll a. Bacteriochlorophyll a + 3 NADP+ <=> Geranylgeranyl bacteriochlorophyllide a + 3 NADPH + 3 H+ (R11226, EC 1.3.1.111). Catalysed by geranylgeranyl diphosphate/geranylgeranyl-bacteriochlorophyllide a reductase: 107890070, 107891506, 107897682, 107949818.
Chlorophyllide b => 7(1)-Hydroxychlorophyllide a. 7(1)-Hydroxychlorophyllide a + NADP+ <=> Chlorophyllide b + NADPH + H+ (R08915, EC 1.1.1.294). Catalysed by chlorophyll(ide) b reductase: 107896251, 107907214, 107915739, 107958763.
Chlorophyllide b => Chlorophyll b. Chlorophyllide b + Phytyl diphosphate <=> Chlorophyll b + Diphosphate (R09067, EC 2.5.1.62). Catalysed by chlorophyll/bacteriochlorophyll a synthase: 107899551, 107931248.
Chlorophyll b => Chlorophyllide b. Chlorophyll b + H2O <=> Chlorophyllide b + Phytol (R09068, EC 3.1.1.14). Catalysed by chlorophyllase: 107887126, 107914870, 107936486, 107940220.
Chlorophyll b => 7(1)-Hydroxychlorophyll a. 7(1)-Hydroxychlorophyll a + NAD+ <=> Chlorophyll b + NADH + H+ (R09069, EC 1.1.1.294). Catalysed by chlorophyll(ide) b reductase: 107896251, 107907214, 107915739, 107958763.
7(1)-Hydroxychlorophyll a => Chlorophyll a. 7(1)-Hydroxychlorophyll a + 2 Reduced ferredoxin + 2 H+ <=> Chlorophyll a + 2 Oxidized ferredoxin + H2O (R09071, EC 1.17.7.2). Catalysed by 7-hydroxymethyl chlorophyll a reductase: 107915002, 107924239.
Chlorophyll a => Pheophytin a. Chlorophyll a + 2 H+ <=> Pheophytin a + Magnesium cation (R08584, EC 4.99.1.10). Catalysed by magnesium dechelatase: 107910395, 107915295, 107926912, 107929203, 107929996, 107951459, 107963689.
Chlorophyll b => 7(1)-Hydroxychlorophyll a. 7(1)-Hydroxychlorophyll a + NADP+ <=> Chlorophyll b + NADPH + H+ (R09070, EC 1.1.1.294). Catalysed by chlorophyll(ide) b reductase: 107896251, 107907214, 107915739, 107958763.
Divinylprotochlorophyllide => Divinyl chlorophyllide a. Divinyl chlorophyllide a + NADP+ <=> Divinylprotochlorophyllide + NADPH + H+ (R06286, EC 1.3.1.33). Catalysed by protochlorophyllide reductase: 107895278, 107898942, 107903551, 107920621, 107948638, 121228220.
Divinyl chlorophyllide a => Chlorophyllide. Divinyl chlorophyllide a + NADPH + H+ <=> Chlorophyllide + NADP+ (R06272, EC 1.3.1.75). Catalysed by divinyl chlorophyllide a 8-vinyl-reductase: 107895769, 107913651.
Divinylprotochlorophyllide => Protochlorophyllide. Divinylprotochlorophyllide + NADPH + H+ <=> Protochlorophyllide + NADP+ (R06896, EC 1.3.1.75). Catalysed by divinyl chlorophyllide a 8-vinyl-reductase: 107895769, 107913651.
Fe2+ => Fe3+. Oxygen + 4 Fe2+ + 4 H+ <=> 4 Fe3+ + 2 H2O (R00078, EC 1.16.3.1). Catalysed by ferritin heavy chain: 107890938, 107904058, 107931829, 107937064, 107955205, 107960065, 121207892; frataxin: 107886816, 107909316, 107934849.
Biliverdin => (3Z)-Phytochromobilin. (3Z)-Phytochromobilin + 2 Oxidized ferredoxin <=> Biliverdin + 2 Reduced ferredoxin (R03678, EC 1.3.7.4). Catalysed by phytochromobilin:ferredoxin oxidoreductase: 107939449, 107945135.
Heme => Heme O. Heme + H2O + trans,trans-Farnesyl diphosphate <=> Heme O + Diphosphate (R07411, EC 2.5.1.141). Catalysed by heme o synthase: 107890593, 107935205.
Heme O => Heme A. Heme O + H2O + 2 Acceptor <=> Heme A + 2 Reduced acceptor (R07412, EC 1.17.99.9). Catalysed by heme a synthase: 107895159, 107920309.
Heme => Biliverdin + Fe2+. Heme + 6 Reduced ferredoxin + 3 Oxygen + 6 H+ <=> Biliverdin + Fe2+ + CO + 6 Oxidized ferredoxin + 3 H2O (R11579, EC 1.14.15.20). Catalysed by heme oxygenase (biliverdin-producing, ferredoxin): 107901297, 107903293, 107942471, 107943214, 107962617.

Compounds on the reference map, across all species
L-Glutamate; Heme; Glycine; L-Threonine; Cobamide coenzyme; 5-Aminolevulinate; Bilirubin; Biliverdin; Cytochrome c; Cob(II)alamin; Siroheme; Cob(I)alamin; Porphobilinogen; Aquacob(III)alamin; Hydroxymethylbilane; Uroporphyrinogen III; Protoporphyrinogen IX; Hemoglobin; Chlorophyllide; Protoporphyrin; Precorrin 2; Uroporphyrin III; 4,5-Dioxopentanoate; Cyanocobalamin; Protochlorophyllide; L-Glutamyl-tRNA(Glu); Transferrin[Fe(II)]2; Dimethylbenzimidazole; Transferrin[Fe(III)]2; (R)-1-Aminopropan-2-ol; Coproporphyrinogen III; Aminoimidazole ribotide; Magnesium protoporphyrin; (S)-4-Amino-5-oxopentanoate; D-1-Aminopropan-2-ol O-phosphate; Magnesium protoporphyrin monomethyl ester; N1-(5-Phospho-alpha-D-ribosyl)-5,6-dimethylbenzimidazole; Chlorophyll a; Chlorophyll b; Uroporphyrinogen I; Uroporphyrin I; Coproporphyrinogen I; Coproporphyrin I; Coproporphyrin III; Precorrin 3A; Cobyrinate; Cobinamide; alpha-Ribazole; Coenzyme F430; Sirohydrochlorin; Apoferritin; Apotransferrin; Oxyhemoglobin; Myoglobin; Cytochrome a; Catalase; Peroxidase; (3Z)-Phycocyanobilin; Bilirubin beta-diglucuronide; L-Urobilinogen; I-Urobilinogen; D-Urobilinogen; L-Urobilin; Urobilin; D-Urobilin; Pheophytin a; Bacteriopheophytin; (3Z)-Phycoerythrobilin; (3Z)-Phytochromobilin; Precorrin 6Y; Precorrin 6X; Hydrogenobyrinate; Precorrin 3B; Precorrin 4; Precorrin 8X; Precorrin 5; Hydrogenobyrinate a,c diamide; Cob(II)yrinate a,c diamide; Cob(I)yrinate a,c diamide; Adenosyl cobyrinate a,c diamide; Adenosyl cobyrinate hexaamide; Adenosyl cobinamide; Adenosyl cobinamide phosphate; Adenosine-GDP-cobinamide; Bacteriochlorophyll a; Bacteriochlorophyll b; Cobalt-sirohydrochlorin; Cobalt-precorrin 4; Cobalt-precorrin 6; Cobalt-dihydro-precorrin 6; Cobalt-precorrin 8; 15,16-Dihydrobiliverdin; 13(1)-Hydroxy-magnesium-protoporphyrin IX 13-monomethyl ester; 13(1)-Oxo-magnesium-protoporphyrin IX 13-monomethyl ester; Divinylprotochlorophyllide; Divinyl chlorophyllide a; Divinylchlorophyll a; Zn-Bacteriochlorophyll a; L-Threonine O-3-phosphate; Fe2+; Fe3+; Heme A; Heme O; Cobalt-precorrin 5A; Cobalt-precorrin 5B; Cobalt-precorrin 7; 7(1)-Hydroxychlorophyllide a; Chlorophyllide b; Cobalt-factor III; Pheophorbide a; Red chlorophyll catabolite; Pyropheophorbide a; Primary fluorescent chlorophyll catabolite; 7(1)-Hydroxychlorophyll a; 3-Vinylbacteriochlorophyllide a; 3-Hydroxyethylbacteriochlorophyllide a; 3-Hydroxyethylchlorophyllide a; Bacteriochlorophyllide a; Bacteriochlorophyllide b; 8-Ethyl-12-methyl-3-vinylbacteriochlorophyllide d; Bacteriochlorophyllide d; Bacteriochlorophyllide c; Bacteriochlorophyll d; Bacteriochlorophyll c; Ferritin; 5-Oxo-delta-bilirubin; Geranylgeranyl bacteriochlorophyllide a; Fe-coproporphyrin III; 8,12-Diethyl-3-vinylbacteriochlorophyllide d; 12-Ethyl-8-propyl-3-vinylbacteriochlorophyllide d; 12-Ethyl-8-isobutyl-3-vinylbacteriochlorophyllide d; 8-Ethyl-12-methylbacteriochlorophyllide d; 8,12-Diethylbacteriochlorophyllide d; 12-Ethyl-8-propylbacteriochlorophyllide d; 12-Ethyl-8-isobutylbacteriochlorophyllide d; Geranylgeranyl bacteriochlorophyllide b; Nickel-sirohydrochlorin; Nickel-sirohydrochlorin a,c-diamide; 15,17(3)-Seco-F430-17(3)-acid; Bacteriochlorophyllide e; Biliverdin-IX-delta; Biliverdin-IX-beta; 5-Hydroxybenzimidazole; 12,18-Didecarboxysiroheme; Dihydro-heme d1; Heme d1; 5-Methoxybenzimidazole; 5-Methoxy-6-methylbenzimidazole

Modules complete in this genome
Heme biosynthesis, plants and bacteria, glutamate => heme (M00121)

Related pathways
Purine metabolism; Alanine, aspartate and glutamate metabolism; Glycine, serine and threonine metabolism; Riboflavin metabolism
